One subsystem of AGORA2 Paeniclostridium sordellii R26833, a genome-scale metabolic model of Paeniclostridium sordellii R26833, version 2.01: 11 reactions and 11 genes.
Reactions are grouped by the subsystem they have in other AGORA2 strains.

1. aspartate-semialdehyde dehydrogenase, EC 1.2.1.11
   L-Aspartate 4-semialdehyde + NADP+ + phosphate <-> 4-Phospho-L-aspartate + H+ + NADPH  (cytoplasm)
   Genes: Paeniclostridium_sordellii_R26833__.RAST.CDS.1628

2. aspartate kinase, EC 2.7.2.4
   L-aspartate + ATP <-> 4-Phospho-L-aspartate + ADP  (cytoplasm)
   Genes: Paeniclostridium_sordellii_R26833__.RAST.CDS.1494

3. Phosphoserine Phosphatase (L-Serine), EC 3.1.3.3
   H2O + O-Phospho-L-serine -> phosphate + L-serine  (cytoplasm)
   Genes: Paeniclostridium_sordellii_R26833__.RAST.CDS.3160

4. Glycine Hydroxymethyltransferase, Reversible, EC 2.1.2.1
   L-serine + 5,6,7,8-Tetrahydrofolate <-> Glycine + H2O + 5,10-Methylenetetrahydrofolate  (cytoplasm)
   Genes: Paeniclostridium_sordellii_R26833__.RAST.CDS.2988

5. glycine-cleavage complex, EC 1.4.4.2
   Glycine + H+ + Lipoylprotein -> S-Aminomethyldihydrolipoylprotein + CO2  (cytoplasm)
   Genes: Paeniclostridium_sordellii_R26833__.RAST.CDS.1739 or Paeniclostridium_sordellii_R26833__.RAST.CDS.1738

6. glycine cleavage complex, EC 2.1.2.10
   S-Aminomethyldihydrolipoylprotein + 5,6,7,8-Tetrahydrofolate -> Dihydrolipolprotein + 5,10-Methylenetetrahydrofolate + Ammonium  (cytoplasm)
   Genes: unknown gene and Paeniclostridium_sordellii_R26833__.RAST.CDS.3057

7. glycine-cleavage complex, EC 1.8.1.4
   Dihydrolipolprotein + NAD+ -> H+ + Lipoylprotein + NADH  (cytoplasm)
   Genes: Paeniclostridium_sordellii_R26833__.RAST.CDS.3063 or (unknown gene and Paeniclostridium_sordellii_R26833__.RAST.CDS.3057) or (Paeniclostridium_sordellii_R26833__.RAST.CDS.1739 and Paeniclostridium_sordellii_R26833__.RAST.CDS.3057 and Paeniclostridium_sordellii_R26833__.RAST.CDS.1738)

8. glycine C-acetyltransferase, EC 2.3.1.29
   Acetyl-CoA + Glycine <-> L-2-amino-3-oxobutanoic acid + CoA  (cytoplasm)
   Genes: Paeniclostridium_sordellii_R26833__.RAST.CDS.3327

9. L-threonine dehydrogenase, EC 1.1.1.103
   NAD+ + L-threonine -> L-2-amino-3-oxobutanoic acid + H+ + NADH  (cytoplasm)
   Genes: Paeniclostridium_sordellii_R26833__.RAST.CDS.3328

10. L-Threonine Deaminase, EC 4.3.1.19
   L-threonine -> 2-Oxobutanoate + Ammonium  (cytoplasm)
   Genes: Paeniclostridium_sordellii_R26833__.RAST.CDS.1264

11. 2-Oxobutanoate Dehydrogenase, Cytosolic
   2-Oxobutanoate + CoA + NAD+ -> CO2 + NADH + Propanoyl-CoA  (cytoplasm)

Subsystem: Glycine, serine, alanine, and threonine metabolism